A KEGG organism pathway
Organism: Temnothorax americanus (Eukaryotes > Animals > Insects > Hymenoptera)
The steps and any description are KEGG's general ones. This genome's genes are matched to them by orthology.
Only part of this genome's gene assignments is listed here.

Interactions and regulation (reference wiring, genes placed by orthology):
* Key: -> activation, -| inhibition, => induced expression, =| repressed expression, --- binding, -+- dissociation, ..> indirect effect, -/- lost interaction, ... state change.
* Pex1 is linked to Pex6 (relation type not given)
* Pex13 is linked to Pex14 (relation type not given)
* Pex5 is linked to Pex14 (relation type not given)

Genes:
* Idh (143898497): isocitrate dehydrogenase [K00031; EC 1.1.1.42]
* Daao1 (143907986): D-aspartate oxidase [K00272; EC 1.4.3.1]
* 143906273: D-amino-acid oxidase [K00273; EC 1.4.3.3]
* 143903105: phytanoyl-CoA hydroxylase [K00477; EC 1.14.11.18]
* 143903899: carnitine O-acetyltransferase [K00624; EC 2.3.1.7]
* Dhap-at (143907258): glyceronephosphate O-acyltransferase [K00649; EC 2.3.1.42]
* Agps (143907905): alkyldihydroxyacetonephosphate synthase [K00803; EC 2.5.1.26]
* Agxt (143894667): alanine-glyoxylate transaminase / serine-glyoxylate transaminase / serine-pyruvate transaminase [K00830; EC 2.6.1.44, 2.6.1.45, 2.6.1.51]
* 143901817: mevalonate kinase [K00869; EC 2.7.1.36]
* 143898028: malonyl-CoA decarboxylase [K01578; EC 4.1.1.9]
* Hmgcl (143907968): hydroxymethylglutaryl-CoA lyase [K01640; EC 4.1.3.4]
* Amacr (143900733): alpha-methylacyl-CoA racemase [K01796; EC 5.1.99.4]
* 143901181: long-chain-fatty-acid---CoA ligase [K01897; EC 6.2.1.3]
* Cat (143895567): catalase [K03781; EC 1.11.1.6]
* Sod2 (143900378): superoxide dismutase, Fe-Mn family [K04564; EC 1.15.1.1]
* Abcd (143905456): ATP-binding cassette, subfamily D (ALD), member 2 [K05676; EC 7.6.2.4]
* Pmp70 (143908591): ATP-binding cassette, subfamily D (ALD), member 3 [K05677; EC 7.6.2.4]
* Pex2 (143903782): peroxin-2 [K06664; EC 2.3.2.27, 2.3.2.36]
* Scpx (143902532): sterol carrier protein 2 [K08764; EC 2.3.1.176]
* Dhrs4 (143907032): dehydrogenase/reductase SDR family member 4 [K11147; EC 1.1.-.-]
* Prx5 (143900119): peroxiredoxin 5 [K11187; EC 1.11.1.24]
* Hao (143899473): (S)-2-hydroxy-acid oxidase [K11517; EC 1.1.3.15]
* Hacl (143896186): 2-hydroxyacyl-CoA lyase [K12261; EC 4.1.2.63]
* Mfe2 (143905512): (3R)-3-hydroxyacyl-CoA dehydrogenase / 3a,7a,12a-trihydroxy-5b-cholest-24-enoyl-CoA hydratase / enoyl-CoA hydratase 2 [K12405; EC 1.1.1.-, 4.2.1.107, 4.2.1.119]
* Pmvk (143895812): phosphomevalonate kinase [K13273; EC 2.7.4.2]
* Prx2 (143895161): peroxiredoxin 1 [K13279; EC 1.11.1.24]
* 143898735: peroxiredoxin 1 [K13279; EC 1.11.1.24]
* Pex16 (143907058): peroxin-16 [K13335]
* Pex3 (143900427): peroxin-3 [K13336]
* Pex19 (143906690): peroxin-19 [K13337]
* Pex1 (143897726): peroxin-1 [K13338; EC 3.6.4.-]
* Pex6 (143895856): peroxin-6 [K13339; EC 3.6.4.-]
* Pex5 (143894581): peroxin-5 [K13342]
* Pex14 (143894412): peroxin-14 [K13343]
* Pex13 (143897540): peroxin-13 [K13344]
* Pex12 (143898576): peroxin-12 [K13345]
* Pex10 (143897233): peroxin-10 [K13346; EC 2.3.2.27]
* 143906596: Mpv17-like protein [K13349]
* Pex11ab (143906899): peroxin-11B [K13352]
* Pex11c (143903480): peroxin-11C [K13353]
* Pmp34 (143893371): solute carrier family 25 (peroxisomal adenine nucleotide transporter), member 17 [K13354]

The pathway described above: Peroxisome - Temnothorax americanus
KEGG pathway tame04146
Class: Cellular Processes > Transport and catabolism
